FoF1-type ATP synthase in Moraxella catarrhalis BBH18

Genome GCF_000092265.1 (Gammaproteobacteria); 8 of 12 orthologous groups present.

- AtpA, FoF1-type ATP synthase, alpha subunit (COG0056; EC 7.1.2.2): MCR_RS01770 (WP_003658968.1, 514 aa)
  ATP + H2O + 4 H(+)(in) = ADP + phosphate + 5 H(+)(out)
- AtpD, FoF1-type ATP synthase, beta subunit (COG0055; EC 7.1.2.2): MCR_RS01785 (WP_003658974.1, 473 aa)
  ATP + H2O + 4 H(+)(in) = ADP + phosphate + 5 H(+)(out)
- AtpG, FoF1-type ATP synthase, gamma subunit (COG0224; EC 7.1.2.2): MCR_RS01775 (WP_003658971.1, 290 aa)
  ATP + H2O + 4 H(+)(in) = ADP + phosphate + 5 H(+)(out)
- AtpH, FoF1-type ATP synthase, delta subunit (COG0712; EC 7.1.2.2): MCR_RS01765 (WP_003658966.1, 182 aa)
  ATP + H2O + 4 H(+)(in) = ADP + phosphate + 5 H(+)(out)
- AtpC, FoF1-type ATP synthase, epsilon subunit (COG0355; EC 7.1.2.2): MCR_RS01790 (WP_003658976.1, 139 aa)
  ATP + H2O + 4 H(+)(in) = ADP + phosphate + 5 H(+)(out)
- AtpB, FoF1-type ATP synthase, membrane subunit a (COG0356; EC 7.1.2.2): MCR_RS01750 (WP_003658960.1, 289 aa)
  ATP + H2O + 4 H(+)(in) = ADP + phosphate + 5 H(+)(out)
- AtpF, FoF1-type ATP synthase, membrane subunit b or b' (COG0711; EC 7.1.2.2): MCR_RS01760 (WP_013107724.1, 155 aa)
  ATP + H2O + 4 H(+)(in) = ADP + phosphate + 5 H(+)(out)
- AtpE, FoF1-type ATP synthase, membrane subunit c/Archaeal/vacuolar-type H+-ATPase, subunit K (COG0636; EC 7.1.2.2): MCR_RS01755 (WP_003658962.1, 81 aa)
  ATP + H2O + 4 H(+)(in) = ADP + phosphate + 5 H(+)(out)
Not found in this genome: AtpI (COG3312), AtpZ (COG5336), Atp1 (COG5756), AtpR (COG5757)
